L-isoleucine biosynthesis in Spirilliplanes yamanashiensis

Class: Amino-acid biosynthesis. Proteins placed by automatic annotation (unreviewed entries).

Sub-pathway: 2-oxobutanoate from pyruvate
Step 1 of 3: (R)-citramalate synthase (EC 2.3.3.21). Genes: leuA_1 (Sya03_07380, A0A8J3Y451)
  pyruvate + acetyl-CoA + H2O = (3R)-citramalate + CoA + H(+) [RHEA:19045]

Sub-pathway: L-isoleucine from 2-oxobutanoate
Step 1 of 4: acetolactate synthase (EC 2.2.1.6). Genes: ilvB (Sya03_07260, A0A8J3Y4Q9), ilvH (Sya03_07270, A0A8J3Y4S6)
  2 pyruvate + H(+) = (2S)-2-acetolactate + CO2 [RHEA:25249]
Step 2 of 4: ketol-acid reductoisomerase (NADP(+)) (EC 1.1.1.86); ketol-acid reductoisomerase [NAD(P)(+)] (EC 1.1.1.383). Genes: ilvC (Sya03_07280, A0A8J4DGT8)
  (2R)-2,3-dihydroxy-3-methylbutanoate + NADP(+) = (2S)-2-acetolactate + NADPH + H(+) [RHEA:22068]
  (2R,3R)-2,3-dihydroxy-3-methylpentanoate + NADP(+) = (S)-2-ethyl-2-hydroxy-3-oxobutanoate + NADPH + H(+) [RHEA:13493]
Step 3 of 4: dihydroxy-acid dehydratase (EC 4.2.1.9). Genes: ilvD (Sya03_07240, A0A8J3Y4K3)
  (2R)-2,3-dihydroxy-3-methylbutanoate = 3-methyl-2-oxobutanoate + H2O [RHEA:24809]
  (2R,3R)-2,3-dihydroxy-3-methylpentanoate = (S)-3-methyl-2-oxopentanoate + H2O [RHEA:27694]
Step 4 of 4: branched-chain-amino-acid transaminase (EC 2.6.1.42). Genes: ilvE1 (Sya03_07340, A0A8J3Y4P7)
  L-isoleucine + 2-oxoglutarate = (S)-3-methyl-2-oxopentanoate + L-glutamate [RHEA:24801]
  L-valine + 2-oxoglutarate = 3-methyl-2-oxobutanoate + L-glutamate [RHEA:24813]
  L-leucine + 2-oxoglutarate = 4-methyl-2-oxopentanoate + L-glutamate [RHEA:18321]
